MapMan bin: Amino acid metabolism > biosynthesis > aspartate family > aspartate-derived amino acids > lysine > diaminopimelate epimerase
Species: Lotus japonicus
Database: MapMan bin assignment (PLAZA 5.0)
Identifier: 4.1.2.2.3.4
Parent bin: Amino acid metabolism > biosynthesis > aspartate family > aspartate-derived amino acids > lysine

Genes assigned to this bin (1):
- Lj1g0023900
